# Protein homeostasis > ubiquitin-proteasome system > membrane-associated protein degradation > inner nuclear membrane-associated protein degradation (INMAD) > substrate-to-CDC48 bridging factor (PUX3/4/5)

Organism: Sequoiadendron giganteum
Source: MapMan bin assignment (PLAZA 5.0)

Genes assigned to this bin (1):
- SEGI_39744

Identifier: 19.2.4.5.1
Parent bin: Protein homeostasis > ubiquitin-proteasome system > membrane-associated protein degradation > inner nuclear membrane-associated protein degradation (INMAD)
